Pyridoxal 5'-phosphate salvage in Aspergillus violaceofuscus CBS 115571

Class: Cofactor metabolism. Proteins placed by automatic annotation (unreviewed entries).

Other members. Genes: BO99DRAFT_403895 (A0A2V5I1M3)
